A KEGG organism pathway
Organism: Serratia ficaria (Prokaryotes > Bacteria > Enterobacteria > Serratia)
Projected from a reference pathway through KEGG orthologs, so not all of it need apply to this organism.

Reactions
* Succinate + Quinone => Fumarate + Hydroquinone. Quinone + Succinate <=> Hydroquinone + Fumarate (R02164, EC 1.3.5.1). Catalysed by succinate dehydrogenase flavoprotein subunit: sdhA (SAMEA4384070_1315); succinate dehydrogenase iron-sulfur subunit: sdhB (SAMEA4384070_1316); succinate dehydrogenase cytochrome b subunit: sdhC (SAMEA4384070_1313); succinate dehydrogenase membrane anchor subunit: sdhD (SAMEA4384070_1314); succinate dehydrogenase flavoprotein subunit: frdA (SAMEA4384070_0436); succinate dehydrogenase iron-sulfur subunit: frdB (SAMEA4384070_0435); succinate dehydrogenase subunit C: frdC (SAMEA4384070_0434); succinate dehydrogenase subunit D: frdD (SAMEA4384070_0433).
* Ubiquinone + NADH + H+ => Ubiquinol + NAD+. Ubiquinone + NADH + H+ + 4 H+ <=> Ubiquinol + NAD+ + 4 H+ (R11945, EC 7.1.1.2). Catalysed by NADH-quinone oxidoreductase subunit A: ndhC (SAMEA4384070_3424); NADH-quinone oxidoreductase subunit B: nuoB (SAMEA4384070_3423); NADH-quinone oxidoreductase subunit E: nuoE (SAMEA4384070_3421); NADH-quinone oxidoreductase subunit F: nuoF (SAMEA4384070_3420); NADH-quinone oxidoreductase subunit G: nuoG (SAMEA4384070_3418); NADH-quinone oxidoreductase subunit H: nuoH (SAMEA4384070_3417); NADH-quinone oxidoreductase subunit I: nuoI (SAMEA4384070_3416); NADH-quinone oxidoreductase subunit J: nuoJ (SAMEA4384070_3415); NADH-quinone oxidoreductase subunit K: nuoK (SAMEA4384070_3414); NADH-quinone oxidoreductase subunit L: nuoL (SAMEA4384070_3413); NADH-quinone oxidoreductase subunit M: nuoM (SAMEA4384070_3412); NADH-quinone oxidoreductase subunit N: nuoN (SAMEA4384070_3411); NADH-quinone oxidoreductase subunit C/D: nuoC (SAMEA4384070_3422).

Other genes on the map
* ndh (SAMEA4384070_1962): NADH dehydrogenase [K03885; EC 1.6.5.9]
* yjlD (SAMEA4384070_3644): NADH dehydrogenase-like protein yjlD [K03885; EC 1.6.5.9]
* cyoE (SAMEA4384070_1110): Protoheme IX farnesyltransferase [K02257; EC 2.5.1.141]
* cyoD (SAMEA4384070_1111): Cytochrome o ubiquinol oxidase protein CyoD [K02300]
* cyoC (SAMEA4384070_1112): Cytochrome o ubiquinol oxidase subunit 3 [K02299]
* cyoB (SAMEA4384070_1113): Ubiquinol oxidase subunit 1 [K02298; EC 7.1.1.3]
* cyoA (SAMEA4384070_1114): Ubiquinol oxidase subunit 2 precursor [K02297; EC 7.1.1.3]
* cydA_1 (SAMEA4384070_1322): Cytochrome d ubiquinol oxidase subunit 1 [K00425; EC 7.1.1.7]
* cydA_2 (SAMEA4384070_2895): Cytochrome d ubiquinol oxidase subunit 1 [K00425; EC 7.1.1.7]
* cydA_3 (SAMEA4384070_3064): Cytochrome d ubiquinol oxidase subunit 1 [K00425; EC 7.1.1.7]
* cydA_4 (SAMEA4384070_3075): Cytochrome d ubiquinol oxidase subunit 1 [K00425; EC 7.1.1.7]
* cydB_1 (SAMEA4384070_1323): Cytochrome d ubiquinol oxidase subunit 2 [K00426; EC 7.1.1.7]
* appB (SAMEA4384070_2896): Cytochrome bd-II oxidase subunit 2 [K00426; EC 7.1.1.7]
* cydB_2 (SAMEA4384070_3065): Cytochrome d ubiquinol oxidase subunit 2 [K00426; EC 7.1.1.7]
* cydB_3 (SAMEA4384070_3074): Cytochrome d ubiquinol oxidase subunit 2 [K00426; EC 7.1.1.7]
* ybgT (SAMEA4384070_1324): Predicted outer membrane lipoprotein [K00424; EC 7.1.1.7]
* atpA (SAMEA4384070_4840): ATP synthase subunit alpha [K02111; EC 7.1.2.2, 7.2.2.1]
* atpD (SAMEA4384070_4842): ATP synthase subunit beta [K02112; EC 7.1.2.2, 7.2.2.1]
* atpG (SAMEA4384070_4841): F-ATPase gamma subunit [K02115]
* atpH (SAMEA4384070_4839): F-type ATPase subunit delta [K02113]
* atpC (SAMEA4384070_4843): F-ATPase epsilon subunit [K02114]
* atpB (SAMEA4384070_4836): F-ATPase subunit 6 [K02108]
* atpF (SAMEA4384070_4838): F-type ATPase subunit b [K02109]
* atpE (SAMEA4384070_4837): Lipid-binding protein [K02110]
* ppa (SAMEA4384070_0481): Inorganic pyrophosphatase [K01507; EC 3.6.1.1]
* ppk (SAMEA4384070_3661): Polyphosphate kinase [K00937; EC 2.7.4.1]
* SAMEA4384070_2605: polyphosphate kinase 2 [K22468; EC 2.7.4.34]

Name of this pathway: Oxidative phosphorylation - Serratia ficaria
KEGG pathway sfj00190
Class: Metabolism > Energy metabolism

Modules complete in this genome
* Fumarate reductase, prokaryotes (M00150)
* Cytochrome bd ubiquinol oxidase (M00153)
* NADH:quinone oxidoreductase, prokaryotes (M00144)
* Succinate dehydrogenase, prokaryotes (M00149)
* Cytochrome o ubiquinol oxidase (M00417)
* F-type ATPase, prokaryotes and chloroplasts (M00157)
